# Bacterial secretion system - Chryseobacterium glaciei
KEGG pathway chh03070
Organism: Chryseobacterium glaciei (Prokaryotes > Bacteria > Bacteroidota > Chryseobacterium)
Derived from the reference map by orthology, which does not show that the pathway is active here.
Class: Environmental Information Processing > Membrane transport

Gram-negative bacteria secrete a wide range of proteins whose functions include biogenesis of organelles, such as pilli and flagella, nutrient acquisition, virulence, and efflux of drugs and other toxins. Six distinct secretion systems have been shown to mediate protein export through the inner and outer membranes of Gram-negative bacteria. These pathways are highly conserved throughout the Gram-negative bacterial species. In Gram-positive bacteria, secreted proteins are commonly translocated across the single membrane by the Sec pathway or the two-arginine (Tat) pathway.

Genes
* A0O34_09070: transporter [K12340]
* A0O34_17825: hypothetical protein [K12340]
* A0O34_00505: transporter [K12340]
* A0O34_01405: hypothetical protein [K12340]
* A0O34_18230: transporter [K12340]
* A0O34_18520: hypothetical protein [K12340]
* A0O34_15700: transporter [K12340]
* A0O34_00975: protein translocase subunit SecDF [K12257]
* A0O34_03920: preprotein translocase subunit SecG [K03075]
* A0O34_06695: preprotein translocase subunit SecY [K03076]
* A0O34_11695: preprotein translocase subunit YajC [K03210]
* A0O34_12495: preprotein translocase YidC [K03217]
* secA (A0O34_09850): preprotein translocase subunit SecA [K03070; EC 7.4.2.8]
* A0O34_13100: signal recognition particle-docking protein FtsY [K03110]
* A0O34_18590: signal recognition particle protein [K03106; EC 3.6.5.4]
* A0O34_06315: preprotein translocase [K03116]
* A0O34_00960: preprotein translocase [K03117]
* A0O34_18170: preprotein translocase subunit TatC [K03118]
* A0O34_03560: Vgr family protein [K11904]
* A0O34_03580: Vgr family protein [K11904]
* A0O34_04850: Rhs element Vgr protein [K11904]
* A0O34_14640: Vgr family protein [K11904]
